UDP-alpha-D-glucuronate biosynthesis in Sulfurospirillum barnesii SES-3

Class: Nucleotide-sugar biosynthesis. Proteins placed by automatic annotation (unreviewed entries).

Sub-pathway: UDP-alpha-D-glucuronate from UDP-alpha-D-glucose
Step 1 of 1: UDP-glucose 6-dehydrogenase (EC 1.1.1.22). Genes: Sulba_1880 (I3XYY6)
  UDP-alpha-D-glucose + 2 NAD(+) + H2O = UDP-alpha-D-glucuronate + 2 NADH + 3 H(+) [RHEA:23596]
